RNA Polymerase II Transcription

Organism: Caenorhabditis elegans
Source: Reactome R-CEL-73857; GO: transcription by RNA polymerase II (GO:0006366)

Inferred computationally, by protein orthology, from the curated human pathway; names of forms and residue numbers follow that pathway's proteins.

Part of: Gene expression (Transcription)
Child pathways:
- RNA Polymerase II Transcription Termination
- Generic Transcription Pathway
- RNA polymerase II transcribes snRNA genes
- RNA Pol II CTD phosphorylation and interaction with CE
- RNA Polymerase II Transcription Elongation
- RNA Polymerase II Pre-transcription Events
- RNA Polymerase II Transcription Pre-Initiation And Promoter Opening
- RNA Polymerase II Transcription Initiation And Promoter Clearance

Evidence (PubMed): 14969722, 26789250

Genes (sub-pathways included) (391): B0025.4, C49H3.4, E04F6.15, F02E9.10, F13B12.1, F13H10.3, F52C6.3, F53H1.4, K07A1.15, M57.2, T07F10.5, T12C9.7, T24A6.1, T24H10.1, T26A8.4, W04B5.5, Y105E8B.7, Y71H2B.2, Y92H12A.2, aak-1, aak-2, aakb-1, aakg-1, aakg-2, aakg-3, aakg-4, abl-1, aha-1, akt-1, akt-2, ama-1, aptf-1, aptf-2, aptf-3, aptf-4, ash-2, atx-3, bro-1, cbp-1, ccnk-1, cdc-73, cdk-1, cdk-12, cdk-2, cdk-4, cdk-7, cdk-8, cdk-9, cdl-1, ceh-23, ceh-51, cel-1, cfim-1, cfim-2, chk-1, chk-2, chkr-2, chn-1, cic-1, cids-1, cids-2, cit-1.1, cit-1.2, cki-2, cky-1, clpf-1, cpf-1, cpf-2, cpsf-1, cpsf-2, cpsf-3, cpsf-4, ctr-9, cul-1, cya-1, cyb-1, cyb-2.1, cyb-2.2, cyd-1, cye-1, cyh-1, daf-12, daf-15, daf-16, daf-3, daf-8, dpl-1, eaf-1, efl-1, efl-2, efl-3, egl-44, elb-1, elc-1, elf-1, ell-1, elt-2, emb-5, epc-1, fax-1, fcp-1, fipp-1, fkh-7, ftt-2, fust-1, gei-8, ggtb-1, glna-1, glna-2, glna-3, gpi-1, gpx-3, gpx-5, gspd-1, gsr-1, gtf-2A2, gtf-2E1, gtf-2E2, gtf-2F1, gtf-2F2, gtf-2H1, gtf-2H2C, gtf-2H3, gtf-2H4, gtf-2H5, ham-3, hda-10, hda-4, hda-5, hda-6, his-1, his-2, his-40, his-71, hmg-4, hmp-2, hpk-1, htz-1, ints-1, ints-11, ints-13, ints-2, ints-3, ints-4, ints-5, ints-6, ints-7, ints-8, ints-9, kin-10, kin-3, kpc-1, leo-1, let-363, let-526, let-70, lin-35, lin-49, lin-53, lmtr-2, lmtr-3, lmtr-5, lsy-12, mek-1, mes-2, mes-6, mls-1, mlst-8, mnat-1, mpk-1, mxl-3, nabp-1, ncbp-1, ncbp-2, nhl-2, nhl-3, nhr-10, nhr-100, nhr-101, nhr-114, nhr-116, nhr-118, nhr-120, nhr-129, nhr-136, nhr-137, nhr-14, nhr-141, nhr-147, nhr-148, nhr-149, nhr-152, nhr-153, nhr-154, nhr-168, nhr-17, nhr-173, nhr-2, nhr-204, nhr-206, nhr-207, nhr-208, nhr-209, nhr-221, nhr-23, nhr-25, nhr-258, nhr-3, nhr-35, nhr-36, nhr-38, nhr-40, nhr-41, nhr-47, nhr-48, nhr-49, nhr-6, nhr-60, nhr-64, nhr-67, nhr-68, nhr-69, nhr-7, nhr-76, nhr-8, nhr-85, nhr-91, nhr-93, nkb-1, nkb-2, nkb-3, pabp-2, pafo-1, pap-1, pap-2, pap-3, par-5, pas-1, pas-2, pas-3, pas-4, pas-5, pas-6, pbrm-1, pbs-1, pbs-2, pbs-3, pbs-4, pbs-5, pbs-7, pcaf-1, pcf-11, pfs-2, phf-14, phf-15, phlp-2, pinn-1, pipp-4P, pop-1, ppk-2, ppm-1.A, ppm-1.D, pqn-15, pqn-51, prdx-2, prmt-1, raga-1, ragc-1, rba-1, rbbp-5, rbx-1, rep-1, rheb-1, rict-1, rnp-1, rnt-1, rpap-2, rpb-10, rpb-11, rpb-12, rpb-2, rpb-3, rpb-4, rpb-5, rpb-6, rpb-7, rpb-8, rpb-9, rpn-1, rpn-11, rpn-12, rpn-13, rpn-2, rpn-3, rpn-5, rpn-6.1, rpn-7, rpn-8, rpn-9, rpt-1, rpt-2, rpt-3, rpt-4, rpt-5, rpt-6, sesn-1, set-16, set-2, sex-1, sgk-1, sinh-1, sir-2.1, skp-1, skpt-1, skr-1, sma-2, sma-4, smo-1, snfc-5, snpc-1.1, snpc-3.2, snpc-4, snr-1, snr-2, snr-5, snr-6, snr-7, spt-16, spt-4, spt-5, sptf-2, sptf-3, src-1, srrt-1, ssup-72, suf-1, swsn-1, swsn-2.2, swsn-3, swsn-4, swsn-6, symk-1, tab-1, taf-1, taf-10, taf-11.3, taf-12, taf-13, taf-2, taf-3, taf-4, taf-5, taf-6.1, taf-7.1, taf-7.2, taf-8, taf-9, tag-68, tag-72, tam-1, tbp-1, tbx-11, tbx-30, tbx-31, tbx-32, tbx-33, tbx-34, tbx-35, tbx-37, tbx-38, tbx-39, tbx-40, tbx-43, tbx-8, tbx-9, tceb-3, trx-1, trxr-1, ttb-1, ttc-5, ubc-24, ubc-9, ubq-1, ubq-2, unc-55, wdr-5.1, xpb-1, xpd-1, yap-1, zfh-2, zfp-1